Organism: Beta vulgaris subsp. vulgaris
Source: MapMan bin assignment (MapMan store resource 534)

Genes assigned to this bin (2):
- bv7_170280_shgn
- bv_014870_ozde

MapMan bin: RNA biosynthesis > RNA polymerase I-dependent transcription > TFIf basal transcription factor heterodimer > large subunit NRPA13
Identifier: 15.2.5.2
Parent bin: RNA biosynthesis > RNA polymerase I-dependent transcription > TFIf basal transcription factor heterodimer
